A KEGG organism pathway
Organism: Cercocebus atys (sooty mangabey) (Eukaryotes > Animals > Mammals > Primates)
Projected from a reference pathway through KEGG orthologs, so not all of it need apply to this organism.

## Interactions and regulation (reference wiring, genes placed by orthology)
  Key: -> activation, -| inhibition, => induced expression, =| repressed expression, --- binding, -+- dissociation, ..> indirect effect, -/- lost interaction, ... state change.
  L-Adrenaline -> ADRB1/ADRB2/ADRB3
  ADRB1/ADRB2/ADRB3 -> 105585318 [GNAS]/105585319 [GNAS]
  105585318 [GNAS]/105585319 [GNAS] -> ADCY5/ADCY6
  ADCY5/ADCY6 -> 3',5'-Cyclic AMP
  3',5'-Cyclic AMP -> PRKACG/PRKACB/PRKACA
  PRKACG/PRKACB/PRKACA -> CREB1; KCNMA1
  CREB1 => REN
  L-Noradrenaline -> ADRB1/ADRB2/ADRB3
  Prostaglandin E2 -> PTGER2/PTGER4
  PTGER2/PTGER4 -> 105585318 [GNAS]/105585319 [GNAS]
  Adenosine -> ADORA1
  ADORA1 -> GNAI2/GNAI1/GNAI3
  GNAI2/GNAI1/GNAI3 -| ADCY5/ADCY6
  ADCYAP1 -> ADCYAP1R1
  ADCYAP1R1 -> 105585318 [GNAS]/105585319 [GNAS]
  AQP1 -> PTGER2/PTGER4 (indirect effect)
  Calcium cation -| ADCY5/ADCY6
  EDN1/EDN2/EDN3 -> EDNRA
  EDNRA -> GNAQ
  EDNRA -| KCNJ2
  GNAQ -> PLCB2 group (PLCB2, PLCB3, PLCB4, PLCB1)
  PLCB2 group -> D-myo-Inositol 1,4,5-trisphosphate
  D-myo-Inositol 1,4,5-trisphosphate -> ITPR1/ITPR2/ITPR3
  AGTR1 -> Angiotensin II
  AGTR1 -> GNAQ
  Calcium cation -> PDE1A/PDE1B/PDE1C; CALM2 group (CALM2, CALML6, CALM3, CALM1, CALML3, CALML5, CALML4, 105581752 [CALM])
  CALM2 group -> PPP3CA group (PPP3CA, PPP3CC, PPP3CB, PPP3R1, PPP3R2)
  Nitric oxide -> GUCY1A2 group (GUCY1A2, GUCY1A1, GUCY1B1, 105587737 [GUCY1B])
  GUCY1A2 group -> 3',5'-Cyclic GMP
  3',5'-Cyclic GMP -| PDE3A/PDE3B
  NPPA -> NPR1
  NPR1 -> 3',5'-Cyclic GMP

## Genes
  ACE (105590725): angiotensin-converting enzyme isoform X1 [K01283; EC 3.4.15.1]
  CTSB (105579388): cathepsin B [K01363; EC 3.4.22.1]
  REN (105576029): renin [K01380; EC 3.4.23.15]
  105581752: calmodulin [K02183]
  CALM2 (105590605): calmodulin [K02183]
  CALML6 (105594435): calmodulin-like protein 6 isoform X1 [K02183]
  CALM3 (105595186): calmodulin isoform X1 [K02183]
  CALM1 (105596563): calmodulin [K02183]
  CALML3 (105597438): calmodulin-like protein 3 [K02183]
  CALML5 (105597439): calmodulin-like protein 5 [K02183]
  CALML4 (105600970): LOW QUALITY PROTEIN: calmodulin-like protein 4 [K02183]
  ADRB1 (105577918): beta-1 adrenergic receptor [K04141]
  ADRB2 (105589856): beta-2 adrenergic receptor [K04142]
  ADRB3 (105590787): beta-3 adrenergic receptor [K04143]
  AGTR1 (105587504): type-1 angiotensin II receptor isoform X1 [K04166]
  EDNRA (105580737): endothelin-1 receptor isoform X1 [K04197]
  PTGER2 (105586619): prostaglandin E2 receptor EP2 subtype [K04259]
  PTGER4 (105583462): prostaglandin E2 receptor EP4 subtype [K04261]
  ADORA1 (105575750): adenosine receptor A1 [K04265]
  PRKACG (105584148): cAMP-dependent protein kinase catalytic subunit gamma [K04345; EC 2.7.11.11]
  PRKACB (105593561): cAMP-dependent protein kinase catalytic subunit beta isoform X1 [K04345; EC 2.7.11.11]
  PRKACA (105601580): cAMP-dependent protein kinase catalytic subunit alpha [K04345; EC 2.7.11.11]
  PPP3CA (105571365): serine/threonine-protein phosphatase 2B catalytic subunit alpha isoform isoform X1 [K04348; EC 3.1.3.16]
  PPP3CC (105579229): serine/threonine-protein phosphatase 2B catalytic subunit gamma isoform isoform X1 [K04348; EC 3.1.3.16]
  PPP3CB (105597329): serine/threonine-protein phosphatase 2B catalytic subunit beta isoform isoform X1 [K04348; EC 3.1.3.16]
  ADCYAP1R1 (105596271): pituitary adenylate cyclase-activating polypeptide type I receptor isoform X1 [K04587]
  GNAI2 (105573715): guanine nucleotide-binding protein G(i) subunit alpha-2 [K04630]
  GNAI1 (105583233): guanine nucleotide-binding protein G(i) subunit alpha-1 [K04630]
  GNAI3 (105594342): guanine nucleotide-binding protein G(k) subunit alpha [K04630]
  105585318: guanine nucleotide-binding protein G(s) subunit alpha [K04632]
  105585319: guanine nucleotide-binding protein G(s) subunit alpha [K04632]
  GNAQ (105584209): guanine nucleotide-binding protein G(q) subunit alpha [K04634]
  CACNA1C (105582968): voltage-dependent L-type calcium channel subunit alpha-1C isoform X1 [K04850]
  CACNA1D (105585586): voltage-dependent L-type calcium channel subunit alpha-1D isoform X1 [K04851]
  CACNA1F (105573107): voltage-dependent L-type calcium channel subunit alpha-1F isoform X1 [K04853]
  CACNA1S (105575216): voltage-dependent L-type calcium channel subunit alpha-1S isoform X1 [K04857]
  KCNMA1 (105597466): calcium-activated potassium channel subunit alpha-1 [K04936]
  ITPR1 (105585726): LOW QUALITY PROTEIN: inositol 1,4,5-trisphosphate receptor type 1 [K04958]
  ITPR2 (105601409): inositol 1,4,5-trisphosphate receptor type 2 isoform X1 [K04959]
  ITPR3 (105593244): LOW QUALITY PROTEIN: inositol 1,4,5-trisphosphate receptor type 3 [K04960]
  KCNJ2 (105577795): inward rectifier potassium channel 2 [K04996]
  CLCA1 (105593593): calcium-activated chloride channel regulator 1 [K05027]
  CLCA2 (105593590): calcium-activated chloride channel regulator 2 isoform X1 [K05028]
  CLCA4 (105593591): calcium-activated chloride channel regulator 4 [K05030]
  105593595: epithelial chloride channel protein-like [K05030]
  EDN3 (105585308): endothelin-3 [K05227]
  ADCYAP1 (105583951): LOW QUALITY PROTEIN: pituitary adenylate cyclase-activating polypeptide [K05262]
  PLCB2 (105574260): 1-phosphatidylinositol 4,5-bisphosphate phosphodiesterase beta-2 [K05858; EC 3.1.4.11]
  PLCB3 (105577494): 1-phosphatidylinositol 4,5-bisphosphate phosphodiesterase beta-3 isoform X1 [K05858; EC 3.1.4.11]
  PLCB4 (105582089): 1-phosphatidylinositol 4,5-bisphosphate phosphodiesterase beta-4 isoform X1 [K05858; EC 3.1.4.11]
  PLCB1 (105582092): 1-phosphatidylinositol 4,5-bisphosphate phosphodiesterase beta-1 [K05858; EC 3.1.4.11]
  CREB1 (105580103): cyclic AMP-responsive element-binding protein 1 isoform X1 [K05870]
  PPP3R1 (105576501): calcineurin subunit B type 1 isoform X1 [K06268]
  PPP3R2 (105593014): calcineurin subunit B type 2 [K06268]
  ADCY5 (105589787): adenylate cyclase type 5 isoform X1 [K08045; EC 4.6.1.1]
  ADCY6 (105580404): adenylate cyclase type 6 isoform X1 [K08046; EC 4.6.1.1]
  AGT (105574840): angiotensinogen [K09821]
  AQP1 (105596213): aquaporin-1 isoform X1 [K09864]
  GUCY1A2 (105588741): guanylate cyclase soluble subunit alpha-2 isoform X1 [K12318; EC 4.6.1.2]
  GUCY1A1 (105597896): guanylate cyclase soluble subunit alpha-3 isoform X1 [K12318; EC 4.6.1.2]
  105587737: LOW QUALITY PROTEIN: guanylate cyclase soluble subunit beta-2-like [K12319; EC 4.6.1.2]
  GUCY1B1 (105597895): guanylate cyclase soluble subunit beta-1 isoform X1 [K12319; EC 4.6.1.2]
  NPR1 (105593468): atrial natriuretic peptide receptor 1 isoform X1 [K12323; EC 4.6.1.2]
  NPPA (105580855): natriuretic peptides A [K12334]
  PDE3B (105595722): cGMP-inhibited 3',5'-cyclic phosphodiesterase B isoform X1 [K13296; EC 3.1.4.17]
  PDE1A (105579901): calcium/calmodulin-dependent 3',5'-cyclic nucleotide phosphodiesterase 1A isoform X1 [K13755; EC 3.1.4.17]
  PDE1B (105580232): calcium/calmodulin-dependent 3',5'-cyclic nucleotide phosphodiesterase 1B isoform X1 [K13755; EC 3.1.4.17]
  PDE1C (105596330): calcium/calmodulin-dependent 3',5'-cyclic nucleotide phosphodiesterase 1C isoform X1 [K13755; EC 3.1.4.17]
  ORAI1 (105590966): calcium release-activated calcium channel protein 1 [K16056]
  EDN1 (105572544): endothelin-1 [K16366]
  EDN2 (105594678): endothelin-2 [K16367]
  PDE3A (105585076): cGMP-inhibited 3',5'-cyclic phosphodiesterase A isoform X1 [K19021; EC 3.1.4.17]
  PRKG2 (105576820): cGMP-dependent protein kinase 2 isoform X1 [K19477; EC 2.7.11.12]

Name of this pathway: Renin secretion - Cercocebus atys (sooty mangabey)
KEGG pathway caty04924
Class: Organismal Systems > Endocrine system
